# Protein translocation > endoplasmic reticulum > GET post-translational insertion system > GET4-GET5 scaffold subcomplex > GET3-recruitment component GET4

Organism: Cucumis sativus
Source: MapMan bin assignment (MapMan store resource 536)

Genes assigned to this bin (2):
- csav3_6g007970
- csav3_6g009040

Identifier: 23.3.2.4.1
Parent bin: Protein translocation > endoplasmic reticulum > GET post-translational insertion system > GET4-GET5 scaffold subcomplex
